A KEGG organism pathway
Organism: Mycolicibacterium vaccae (Prokaryotes > Bacteria > Actinomycetota > Mycolicibacterium)
Genes are placed on KEGG's reference pathway by orthology. The organism may not use every step.

[Genes]
- rpoB (MYVA_1069): DNA-directed RNA polymerase subunit beta [K03043; EC 2.7.7.6]
- rpoC (MYVA_1070): DNA-directed RNA polymerase subunit beta' [K03046; EC 2.7.7.6]
- MYVA_1199: DNA-directed RNA polymerase subunit alpha [K03040; EC 2.7.7.6]
- rpoZ (MYVA_2570): DNA-directed RNA polymerase subunit omega [K03060; EC 2.7.7.6]

Name of this pathway: RNA polymerase - Mycolicibacterium vaccae
KEGG pathway mvq03020
Class: Genetic Information Processing > Transcription
